One subsystem of EMBL GEMs Streptomyces lydicus 103, a genome-scale metabolic model of Streptomyces lydicus 103: 20 reactions and 20 genes.
The model file names no subsystems; reactions are grouped by the subsystem or pathway that their identifiers have in BiGG, VMH, KEGG or MetaCyc, so a group may be only a fragment of its pathway.

reaction | equation | compartment | EC | gene rule | PMID
3-hydroxyisobutyryl-CoA hydrolase | H2O + (S)-3-Hydroxyisobutyryl-CoA => Coenzyme A + H+ + 3-Hydroxy-2-methylpropanoate | cytosol | 3.1.2.4 | - | -
3-hydroxyisobutyrate dehydrogenase | Nicotinamide adenine dinucleotide + 3-Hydroxy-2-methylpropanoate => H+ + Nicotinamide adenine dinucleotide - reduced + (S)-Methylmalonate semialdehyde | cytosol | 1.1.1.35 | - | -
Acetolactate synthase | H+ + 2 Pyruvate => (S)-2-Acetolactate + CO2 | cytosol | 2.2.1.6 | WP_069566846.1 or (WP_069569949.1 and WP_069571753.1) or (WP_069571753.1 and WP_069571755.1) | -
Ketol-acid reductoisomerase (2,3-dihydroxy-3-methylbutanoate) | (R)-2,3-Dihydroxy-3-methylbutanoate + Nicotinamide adenine dinucleotide phosphate <=> (S)-2-Acetolactate + H+ + Nicotinamide adenine dinucleotide phosphate - reduced | cytosol | 1.1.1.86 | WP_069571751.1 | -
Acyl CoA dehydrogenase  isobutyryl CoA | O2 + 2 Isobutyryl-CoA => 2 H2O + 2 2-Methylprop-2-enoyl-CoA | cytosol | 1.3.99.2 | WP_069567620.1 or WP_069570827.1 | -
Dihydroxy-acid dehydratase (2,3-dihydroxy-3-methylbutanoate) | (R)-2,3-Dihydroxy-3-methylbutanoate => 3-Methyl-2-oxobutanoate + H2O | cytosol | 4.2.1.9 | WP_069574337.1 | -
2-isopropylmalate synthase | 3-Methyl-2-oxobutanoate + Acetyl-CoA + H2O => 3-Carboxy-3-hydroxy-4-methylpentanoate + Coenzyme A + H+ | cytosol | 2.3.3.13 | WP_069567785.1 or WP_069569794.1 or WP_069571718.1 | -
2-isopropylmalate hydratase | 2-Isopropylmaleate + H2O <=> 3-Carboxy-3-hydroxy-4-methylpentanoate | cytosol | 4.2.1.33 | WP_069571704.1 and WP_069571705.1 | -
Valine dehydrogenase | H2O + Nicotinamide adenine dinucleotide + L-Valine <=> 3-Methyl-2-oxobutanoate + H+ + Nicotinamide adenine dinucleotide - reduced + Ammonium | cytosol | 1.4.1.23, 1.4.1.9 | WP_099055370.1 | -
Valine transaminase | 2-Oxoglutarate + L-Valine <=> 3-Methyl-2-oxobutanoate + L-Glutamate | cytosol | 2.6.1.6 | WP_069568812.1 or WP_069571732.1 | -
Isoleucine transaminase | 2-Oxoglutarate + L-Isoleucine <=> (S)-3-Methyl-2-oxopentanoate + L-Glutamate | cytosol | 2.6.1.42 | WP_069568812.1 or WP_069571732.1 | -
Leucine transaminase | 2-Oxoglutarate + L-Leucine <=> 4-Methyl-2-oxopentanoate + L-Glutamate | cytosol | 2.6.1.67 | WP_069568812.1 or WP_069571732.1 | -
L leucine dehydrogenase | H2O + L-Leucine + Nicotinamide adenine dinucleotide <=> 4-Methyl-2-oxopentanoate + H+ + Nicotinamide adenine dinucleotide - reduced + Ammonium | cytosol | 1.4.1.9 | WP_099055370.1 | -
3-isopropylmalate dehydrogenase | 3-Carboxy-2-hydroxy-4-methylpentanoate + Nicotinamide adenine dinucleotide => 3-Carboxy-4-methyl-2-oxopentanoate + H+ + Nicotinamide adenine dinucleotide - reduced | cytosol | 1.1.1.85 | WP_069571733.1 | -
2-Oxo-4-methyl-3-carboxypentanoate decarboxylation | 3-Carboxy-4-methyl-2-oxopentanoate + H+ => 4-Methyl-2-oxopentanoate + CO2 | cytosol | 1.1.1.85 | none (spontaneous) | -
3-isopropylmalate dehydratase | 3-Carboxy-2-hydroxy-4-methylpentanoate <=> 2-Isopropylmaleate + H2O | cytosol | 4.2.1.33 | WP_069571704.1 and WP_069571705.1 | -
L-threonine deaminase | L-Threonine => 2-Oxobutanoate + Ammonium | cytosol | 4.3.1.19 | WP_069567844.1 or WP_069569330.1 or WP_069572253.1 | -
2-aceto-2-hydroxybutanoate synthase | 2-Oxobutanoate + H+ + Pyruvate => (S)-2-Aceto-2-hydroxybutanoate + CO2 | cytosol | 2.2.1.6 | - | -
Ketol-acid reductoisomerase (2-Acetolactate) | (S)-2-Aceto-2-hydroxybutanoate + H+ + Nicotinamide adenine dinucleotide phosphate - reduced <=> (R)-2,3-Dihydroxy-3-methylpentanoate + Nicotinamide adenine dinucleotide phosphate | cytosol | 1.1.1.86 | WP_069571751.1 | -
Dihydroxy-acid dehydratase (2,3-dihydroxy-3-methylpentanoate) | (R)-2,3-Dihydroxy-3-methylpentanoate => (S)-3-Methyl-2-oxopentanoate + H2O | cytosol | 4.2.1.9 | WP_069574337.1 | -

Subsystem: Valine, leucine, and isoleucine metabolism